One subsystem of EMBL GEMs Pseudomonas marincola JCM 14761, a genome-scale metabolic model of Pseudomonas marincola JCM 14761: 3 reactions and 5 genes.
The model file names no subsystems; reactions are grouped by the subsystem or pathway that their identifiers have in BiGG, VMH, KEGG or MetaCyc, so a group may be only a fragment of its pathway.

reaction | equation | compartment | EC | gene rule | PMID
Pyruvate carboxylase | ATP + Bicarbonate + Pyruvate -> ADP + H+ + Oxaloacetate + Phosphate | cytosol | 6.4.1.1 | WP_090512707.1 or WP_090515021.1 | -
Pyruvate dehydrogenase (dihydrolipoamide dehydrogenase) reversible | Nicotinamide adenine dinucleotide + Dihydrolipoamide -> H+ + Nicotinamide adenine dinucleotide - reduced + Lipoamide | cytosol | 1.8.1.4 | WP_090511034.1 or WP_090512131.1 | -
Oxoglutarate dehydrogenase (lipoamide) | 2-Oxoglutarate + H+ + Lipoamide <-> CO2 + S Succinyldihydrolipoamide | cytosol | 1.2.4.2 | WP_069900201.1 | -

Subsystem: TCA cycle